Dimethylallyl diphosphate biosynthesis in Duganella vulcania

Class: Isoprenoid biosynthesis. Proteins placed by automatic annotation (unreviewed entries).

Sub-pathway: dimethylallyl diphosphate from (2E)-4-hydroxy-3-methylbutenyl diphosphate
Step 1 of 1: 4-hydroxy-3-methylbut-2-enyl diphosphate reductase (EC 1.17.7.4). Genes: ispH (GTP81_07725, A0A845HDC4)
  isopentenyl diphosphate + 2 oxidized [2Fe-2S]-[ferredoxin] + H2O = (2E)-4-hydroxy-3-methylbut-2-enyl diphosphate + 2 reduced [2Fe-2S]-[ferredoxin] + 2 H(+) [RHEA:24488]
  dimethylallyl diphosphate + 2 oxidized [2Fe-2S]-[ferredoxin] + H2O = (2E)-4-hydroxy-3-methylbut-2-enyl diphosphate + 2 reduced [2Fe-2S]-[ferredoxin] + 2 H(+) [RHEA:24825]
